Organism: Toxoplasma gondii ME49. Proteins placed by automatic annotation (unreviewed entries).

Sub-pathway: (S)-tetrahydrodipicolinate from L-aspartate
Step 1 of 4: aspartate kinase (EC 2.7.2.4). Genes: TGME49_227090 (S8F134)
  L-aspartate + ATP = 4-phospho-L-aspartate + ADP [RHEA:23776]
Step 3 of 4: 4-hydroxy-tetrahydrodipicolinate synthase (EC 4.3.3.7). Genes: TGME49_242300 (A0A125YJ98)
  L-aspartate 4-semialdehyde + pyruvate = (2S,4S)-4-hydroxy-2,3,4,5-tetrahydrodipicolinate + H2O + H(+) [RHEA:34171]

Pathway: L-lysine biosynthesis via DAP pathway (amino-acid biosynthesis) in Toxoplasma gondii ME49.
